# Steroid biosynthesis - Siniperca chuatsi (mandarin fish)
KEGG pathway schu00100
Organism: Siniperca chuatsi (mandarin fish) (Eukaryotes > Animals > Fishes > other Teleostei)
Genes are placed on KEGG's reference pathway by orthology. The organism may not use every step.
Class: Metabolism > Lipid metabolism

[Cholesterol biosynthesis, FPP => cholesterol (module M00101, complete in this genome)]
1) trans,trans-Farnesyl diphosphate => Presqualene diphosphate. 2 trans,trans-Farnesyl diphosphate <=> Diphosphate + Presqualene diphosphate (R00702, EC 2.5.1.21). Catalysed by farnesyl-diphosphate farnesyltransferase: fdft1 (122863526).
2) Presqualene diphosphate => Squalene. Presqualene diphosphate + NADPH + H+ <=> Diphosphate + Squalene + NADP+ (R02872, EC 2.5.1.21). Catalysed by farnesyl-diphosphate farnesyltransferase: fdft1.
3) Squalene => (S)-2,3-Epoxysqualene. Squalene + Oxygen + [Reduced NADPH---hemoprotein reductase] <=> (S)-2,3-Epoxysqualene + [Oxidized NADPH---hemoprotein reductase] + H2O (R02874, EC 1.14.14.17). Catalysed by squalene monooxygenase: sqlea (122881879).
4) (S)-2,3-Epoxysqualene <=> Lanosterol (R03199, EC 5.4.99.7). Catalysed by lanosterol synthase: lss (122885012).
5) Lanosterol => 4,4-Dimethyl-5alpha-cholesta-8,14,24-trien-3beta-ol. Lanosterol + 3 [Reduced NADPH---hemoprotein reductase] + 3 Oxygen <=> 4,4-Dimethyl-5alpha-cholesta-8,14,24-trien-3beta-ol + Formate + 3 [Oxidized NADPH---hemoprotein reductase] + 4 H2O (R05640, EC 1.14.14.154). Catalysed by sterol 14alpha-demethylase: cyp51a1 (122864916).
6) 4,4-Dimethyl-5alpha-cholesta-8,14,24-trien-3beta-ol => 14-Demethyllanosterol. 14-Demethyllanosterol + NADP+ <=> 4,4-Dimethyl-5alpha-cholesta-8,14,24-trien-3beta-ol + NADPH + H+ (R05639, EC 1.3.1.70). Catalysed by Delta14-sterol reductase: tm7sf2 (122888151); Delta14-sterol reductase (lamin-B receptor): lbr (122862600).
7) 14-Demethyllanosterol => 4alpha-Methylzymosterol-4-carboxylate. 14-Demethyllanosterol + 6 Ferrocytochrome b5 + 3 Oxygen + 6 H+ <=> 4alpha-Methylzymosterol-4-carboxylate + 6 Ferricytochrome b5 + 4 H2O (R07509, EC 1.14.18.9). Catalysed by methylsterol monooxygenase: msmo1 (122874014).
8) 4alpha-Methylzymosterol-4-carboxylate => 3-Keto-4-methylzymosterol. 4alpha-Methylzymosterol-4-carboxylate + NADP+ <=> 3-Keto-4-methylzymosterol + NADPH + H+ + CO2 (R07494, EC 1.1.1.170). Catalysed by sterol-4alpha-carboxylate 3-dehydrogenase (decarboxylating): nsdhl (122880777).
9) 3-Keto-4-methylzymosterol => 4alpha-Methylzymosterol. 3-Keto-4-methylzymosterol + NADPH + H+ <=> 4alpha-Methylzymosterol + NADP+ (R07495, EC 1.1.1.270). Catalysed by 17beta-estradiol 17-dehydrogenase / 3beta-hydroxysteroid 3-dehydrogenase: 122887524, hsd17b7 (122878253).
10) 4alpha-Methylzymosterol => 4alpha-Carboxy-5alpha-cholesta-8,24-dien-3beta-ol. 4alpha-Methylzymosterol + 6 Ferrocytochrome b5 + 3 Oxygen + 6 H+ <=> 4alpha-Carboxy-5alpha-cholesta-8,24-dien-3beta-ol + 6 Ferricytochrome b5 + 4 H2O (R12403, EC 1.14.18.9). Catalysed by methylsterol monooxygenase: msmo1.
11) 4alpha-Carboxy-5alpha-cholesta-8,24-dien-3beta-ol => Zymosterone. 4alpha-Carboxy-5alpha-cholesta-8,24-dien-3beta-ol + NADP+ <=> Zymosterone + NADPH + H+ + CO2 (R12404, EC 1.1.1.170). Catalysed by sterol-4alpha-carboxylate 3-dehydrogenase (decarboxylating): nsdhl.
12) Zymosterone => Zymosterol. Zymosterone + NADPH + H+ <=> Zymosterol + NADP+ (R12405, EC 1.1.1.270). Catalysed by 17beta-estradiol 17-dehydrogenase / 3beta-hydroxysteroid 3-dehydrogenase: 122887524, hsd17b7.
13) Zymosterol <=> 5alpha-Cholest-8-en-3beta-ol. Zymosterol + NADPH + H+ <=> 5alpha-Cholest-8-en-3beta-ol + NADP+ (R07498, EC 1.3.1.72). Catalysed by Delta24-sterol reductase: dhcr24 (122877166).
14) 5alpha-Cholest-8-en-3beta-ol => Lathosterol. Lathosterol <=> 5alpha-Cholest-8-en-3beta-ol (R03353, EC 5.3.3.5). Catalysed by cholestenol Delta-isomerase: 122882431.
15) Lathosterol => 7-Dehydrocholesterol. Lathosterol + 2 Ferrocytochrome b5 + Oxygen + 2 H+ <=> 7-Dehydrocholesterol + 2 Ferricytochrome b5 + 2 H2O (R07215, EC 1.14.19.20). Catalysed by Delta7-sterol 5-desaturase: sc5d (122888691), 122874337.
16) 7-Dehydrocholesterol => Cholesterol. Cholesterol + NAD+ <=> 7-Dehydrocholesterol + NADH + H+ (R01451, EC 1.3.1.21). Catalysed by 7-dehydrocholesterol reductase: dhcr7 (122870544). Alternatively: Cholesterol + NADP+ <=> 7-Dehydrocholesterol + NADPH + H+ (R01456, EC 1.3.1.21). Catalysed by 7-dehydrocholesterol reductase: dhcr7.

[Cholecalciferol biosynthesis (module M00103, complete in this genome)]
1) 7-Dehydrocholesterol => Vitamin D3. 7-Dehydrocholesterol + hn <=> Vitamin D3 (R03311). Non-enzymatic.
2) Vitamin D3 => Calcidiol. Calcidiol + [Oxidized NADPH---hemoprotein reductase] + H2O <=> Vitamin D3 + [Reduced NADPH---hemoprotein reductase] + Oxygen (R03611, EC 1.14.14.24). Catalysed by vitamin D 25-hydroxylase: cyp2r1 (122873263).
3) Calcidiol => Calcitriol. Calcidiol + 2 Reduced adrenal ferredoxin + 2 H+ + Oxygen <=> Calcitriol + Oxidized adrenal ferredoxin + H2O (R03610, EC 1.14.15.18). Catalysed by calcidiol 1-monooxygenase (25-hydroxyvitamin D3 1alpha-hydroxylase): cyp27b1 (122864359).

[Further reactions]
  Obtusifoliol => 4alpha-Methyl-5alpha-ergosta-8,14,24(28)-trien-3beta-ol. Obtusifoliol + 3 [Reduced NADPH---hemoprotein reductase] + 3 Oxygen <=> 4alpha-Methyl-5alpha-ergosta-8,14,24(28)-trien-3beta-ol + Formate + 3 [Oxidized NADPH---hemoprotein reductase] + 4 H2O (R05731, EC 1.14.14.154). Catalysed by sterol 14alpha-demethylase: cyp51a1.
  4alpha-Methyl-5alpha-ergosta-8,14,24(28)-trien-3beta-ol => 4alpha-Methylfecosterol. 4alpha-Methyl-5alpha-ergosta-8,14,24(28)-trien-3beta-ol + NADPH + H+ <=> 4alpha-Methylfecosterol + NADP+ (R07483, EC 1.3.1.70). Catalysed by Delta14-sterol reductase: tm7sf2.
  4alpha-Methylfecosterol <=> 24-Methylenelophenol (R07484, EC 5.3.3.5). Catalysed by cholestenol Delta-isomerase: 122882431.
  Delta7-Avenasterol => 5-Dehydroavenasterol. Delta7-Avenasterol + 2 Ferrocytochrome b5 + Oxygen + 2 H+ <=> 5-Dehydroavenasterol + 2 Ferricytochrome b5 + 2 H2O (R07486, EC 1.14.19.20). Catalysed by Delta7-sterol 5-desaturase: sc5d, 122874337.
  5-Dehydroavenasterol <=> Isofucosterol (R07487, EC 1.3.1.21). Catalysed by 7-dehydrocholesterol reductase: dhcr7.
  Isofucosterol => beta-Sitosterol. Isofucosterol + NADPH + H+ <=> beta-Sitosterol + NADP+ (R07488, EC 1.3.1.-). Catalysed by Delta24-sterol reductase: dhcr24.
  Episterol => 5-Dehydroepisterol. Episterol + 2 Ferrocytochrome b5 + Oxygen + 2 H+ <=> 5-Dehydroepisterol + 2 Ferricytochrome b5 + 2 H2O (R07491, EC 1.14.19.20). Catalysed by Delta7-sterol 5-desaturase: sc5d, 122874337.
  5-Dehydroepisterol <=> 24-Methylenecholesterol (R07492, EC 1.3.1.21). Catalysed by 7-dehydrocholesterol reductase: dhcr7.
  24-Methylenecholesterol => Campesterol. 24-Methylenecholesterol + NADPH + H+ <=> Campesterol + NADP+ (R07493, EC 1.3.1.-). Catalysed by Delta24-sterol reductase: dhcr24.
  Episterol => 5,7,24(28)-Ergostatrienol. Episterol + 2 Ferrocytochrome b5 + Oxygen + 2 H+ <=> 5,7,24(28)-Ergostatrienol + 2 Ferricytochrome b5 + 2 H2O (R07505). Catalysed by Delta7-sterol 5-desaturase: sc5d, 122874337.
  24-Methylenecholesterol => 24-epi-Campesterol. 24-Methylenecholesterol + NADPH + H+ <=> 24-epi-Campesterol + NADP+ (R11096, EC 1.3.1.-). Catalysed by Delta24-sterol reductase: dhcr24.
  Lanosterol <=> 24,25-Dihydrolanosterol. Lanosterol + NADPH + H+ <=> 24,25-Dihydrolanosterol + NADP+ (R03689, EC 1.3.1.72). Catalysed by Delta24-sterol reductase: dhcr24.
  Lanosterol => 4,4-Dimethyl-5alpha-cholesta-8,14,24-trien-3beta-ol. Lanosterol + 6 Reduced ferredoxin + 6 H+ + 3 Oxygen <=> 4,4-Dimethyl-5alpha-cholesta-8,14,24-trien-3beta-ol + Formate + 6 Oxidized ferredoxin + 4 H2O (R12323, EC 1.14.15.36). Catalysed by sterol 14alpha-demethylase: cyp51a1.
  14-Demethyllanosterol <=> 4,4-Dimethyl-5alpha-cholesta-8-en-3beta-ol. 14-Demethyllanosterol + NADPH + H+ <=> 4,4-Dimethyl-5alpha-cholesta-8-en-3beta-ol + NADP+ (R07499, EC 1.3.1.72). Catalysed by Delta24-sterol reductase: dhcr24.
  Zymosterol <=> 5alpha-Cholesta-7,24-dien-3beta-ol (R04804, EC 5.3.3.5). Catalysed by cholestenol Delta-isomerase: 122882431.
  7-Dehydrodesmosterol <=> 7-Dehydrocholesterol. 7-Dehydrodesmosterol + NADPH + H+ <=> 7-Dehydrocholesterol + NADP+ (R07507, EC 1.3.1.72). Catalysed by Delta24-sterol reductase: dhcr24.
  Lathosterol <=> 5alpha-Cholesta-7,24-dien-3beta-ol. Lathosterol + NADP+ <=> 5alpha-Cholesta-7,24-dien-3beta-ol + NADPH + H+ (R05703, EC 1.3.1.72). Catalysed by Delta24-sterol reductase: dhcr24.
  Cholesterol <=> Desmosterol. Cholesterol + NADP+ <=> Desmosterol + H+ + NADPH (R01457, EC 1.3.1.72). Catalysed by Delta24-sterol reductase: dhcr24.
  Cholesterol <=> Cholesterol ester. Acyl-CoA + Cholesterol <=> CoA + Cholesterol ester (R01461, EC 2.3.1.26). Catalysed by sterol O-acyltransferase: soat1 (122877963), soat2 (122885523).
  Cholesterol ester => Cholesterol. Cholesterol ester + H2O <=> Cholesterol + Fatty acid (R01462, EC 3.1.1.13). Catalysed by lysosomal acid lipase/cholesteryl ester hydrolase: lipf (122868195); bile salt-stimulated lipase: 122876108, cel.2 (122865578).
  Calcidiol => Secalciferol. Calcidiol + 2 Reduced adrenal ferredoxin + 2 H+ + Oxygen <=> Secalciferol + 2 Oxidized adrenal ferredoxin + H2O (R09516, EC 1.14.15.16). Catalysed by vitamin D3 24-hydroxylase: cyp24a1 (122884848).
  Calcitriol => Calcitetrol. Calcitriol + 2 Reduced adrenal ferredoxin + 2 H+ + Oxygen <=> Calcitetrol + 2 Oxidized adrenal ferredoxin + H2O (R09515, EC 1.14.15.16). Catalysed by vitamin D3 24-hydroxylase: cyp24a1.

[Compounds on the reference map, across all species]
Cholesterol; trans,trans-Farnesyl diphosphate; Squalene; (S)-2,3-Epoxysqualene; 7-Dehydrocholesterol; Lathosterol; Calcidiol; Calcitriol; Ergosterol; Lanosterol; beta-Sitosterol; Campesterol; Desmosterol; Cycloartenol; Obtusifoliol; Cycloeucalenol; Cholesterol ester; Presqualene diphosphate; 5alpha-Cholest-8-en-3beta-ol; Fecosterol; 4alpha-Methylzymosterol; 7-Dehydrodesmosterol; 14-Demethyllanosterol; 24,25-Dihydrolanosterol; Zymosterol; 5alpha-Cholesta-7,24-dien-3beta-ol; Ergosta-5,7,22,24(28)-tetraen-3beta-ol; Vitamin D2; Stigmasterol; Vitamin D3; Secalciferol; Brassicasterol; Isofucosterol; 24-Methylidenecycloartanol; 4,4-Dimethyl-5alpha-cholesta-8,14,24-trien-3beta-ol; 4alpha-Methyl-5alpha-ergosta-8,14,24(28)-trien-3beta-ol; 24-Methylenelophenol; 24-Ethylidenelophenol; 4alpha-Methylfecosterol; Episterol; 5-Dehydroepisterol; 24-Methylenecholesterol; Delta7-Avenasterol; 5-Dehydroavenasterol; 4alpha-Methylzymosterol-4-carboxylate; 3-Keto-4-methylzymosterol; 4,4-Dimethyl-5alpha-cholesta-8-en-3beta-ol; Calcitetrol; 24-epi-Campesterol; 4alpha-Carboxy-5alpha-cholesta-8,24-dien-3beta-ol; 3beta-Hydroxy-4beta,14alpha-dimethyl-9beta,19-cyclo-5alpha-ergost-24(24(1))-en-4alpha-carboxylate; 3beta-Hydroxyergosta-7,24(24(1))-dien-4alpha-carboxylate; 4alpha-Carboxy-stigmasta-7,24(24(1))-dien-3beta-ol; Cycloeucalenone; Episterone; Avenastenone; Zymosterone

[Modules complete in this genome]
  Cholecalciferol biosynthesis (M00103)
  Cholesterol biosynthesis, FPP => cholesterol (M00101)

[Related pathways]
  Primary bile acid biosynthesis; Steroid hormone biosynthesis; Terpenoid backbone biosynthesis
